Phospholipid metabolism in Streptomyces malaysiensis

Class: Lipid metabolism. Proteins placed by automatic annotation (unreviewed entries).

Member: CDP-diacylglycerol--glycerol-3-phosphate 1-phosphatidyltransferase (EC 2.7.8.5). Genes: SMF913_27961 (A0A2J7YWV3)
  a CDP-1,2-diacyl-sn-glycerol + sn-glycerol 3-phosphate = a 1,2-diacyl-sn-glycero-3-phospho-(1'-sn-glycero-3'-phosphate) + CMP + H(+) [RHEA:12593]
Other members. Genes: SMF913_11405 (A0A2J7Z524)
